Carnitine biosynthesis in Capra hircus

Class: Amine and polyamine biosynthesis. Proteins placed by automatic annotation (unreviewed entries).

Member: trimethyllysine dioxygenase (EC 1.14.11.8). Genes: TMLHE (A0A452DJP4)
  N(6),N(6),N(6)-trimethyl-L-lysine + 2-oxoglutarate + O2 = (3S)-3-hydroxy-N(6),N(6),N(6)-trimethyl-L-lysine + succinate + CO2 [RHEA:14181]
Member: gamma-butyrobetaine dioxygenase (EC 1.14.11.1). Genes: BBOX1 (A0A452ERN8)
  4-(trimethylamino)butanoate + 2-oxoglutarate + O2 = carnitine + succinate + CO2 [RHEA:24028]
